Mycolic acid biosynthesis - Kribbella qitaiheensis
KEGG pathway kqi00074
Organism: Kribbella qitaiheensis (Prokaryotes > Bacteria > Actinomycetota > Kribbella)
Projected from a reference pathway through KEGG orthologs, so not all of it need apply to this organism.
Class: Metabolism > Lipid metabolism

[Reactions]
  Acetyl-CoA => Malonyl-CoA. ATP + Acetyl-CoA + HCO3- <=> ADP + Orthophosphate + Malonyl-CoA (R00742, EC 6.4.1.2). Catalysed by acetyl-CoA/propionyl-CoA/long-chain acyl-CoA carboxylase, biotin carboxylase, biotin carboxyl carrier protein: F1D05_26925; acetyl-CoA/propionyl-CoA carboxylase carboxyl transferase subunit: F1D05_32935.
  Malonyl-CoA + Acyl-carrier protein => Malonyl-[acyl-carrier protein]. Malonyl-CoA + Acyl-carrier protein <=> CoA + Malonyl-[acyl-carrier protein] (R01626, EC 2.3.1.39). Catalysed by [acyl-carrier-protein] S-malonyltransferase: F1D05_32955, F1D05_33060.
  Long-chain trans-2-enoyl-[acyl-carrier protein] => Long-chain acyl-[acyl-carrier protein]. Long-chain acyl-[acyl-carrier protein] + NAD+ <=> Long-chain trans-2-enoyl-[acyl-carrier protein] + NADH + H+ (R13261, EC 1.3.1.118). Catalysed by meromycolic acid enoyl-[acyl-carrier protein] reductase: fabI (F1D05_37065).
  Very-long-chain trans-2-enoyl-[acyl-carrier protein] => Very-long-chain acyl-[acyl-carrier protein]. Very-long-chain acyl-[acyl-carrier protein] + NAD+ <=> Very-long-chain trans-2-enoyl-[acyl-carrier protein] + NADH + H+ (R13265, EC 1.3.1.118). Catalysed by meromycolic acid enoyl-[acyl-carrier protein] reductase: fabI.
  Ultra-long-chain mono-unsaturated trans-2-enoyl-[acyl-carrier protein] => Ultra-long-chain mono-unsaturated acyl-[acyl-carrier protein]. Ultra-long-chain mono-unsaturated acyl-[acyl-carrier protein] + NAD+ <=> Ultra-long-chain mono-unsaturated trans-2-enoyl-[acyl-carrier protein] + NADH + H+ (R13269, EC 1.3.1.118). Catalysed by meromycolic acid enoyl-[acyl-carrier protein] reductase: fabI.
  Ultra-long-chain di-unsaturated trans-2-enoyl-[acyl-carrier protein] => Ultra-long-chain di-unsaturated acyl-[acyl-carrier protein]. Ultra-long-chain di-unsaturated acyl-[acyl-carrier protein] + NAD+ <=> Ultra-long-chain di-unsaturated trans-2-enoyl-[acyl-carrier protein] + NADH + H+ (R13273, EC 1.3.1.118). Catalysed by meromycolic acid enoyl-[acyl-carrier protein] reductase: fabI.
  Very-long-chain acyl-CoA => Very-long-chain alpha-carboxyacyl-CoA. ATP + Very-long-chain acyl-CoA + HCO3- <=> ADP + Orthophosphate + Very-long-chain alpha-carboxyacyl-CoA (R13256, EC 6.4.1.-). Catalysed by acetyl-CoA/propionyl-CoA/long-chain acyl-CoA carboxylase, biotin carboxylase, biotin carboxyl carrier protein: F1D05_26925; propionyl-CoA/long-chain acyl-CoA carboxylase carboxyl transferase subunit: F1D05_27115.
  Apo-[acyl-carrier protein] => Acyl-carrier protein. CoA + Apo-[acyl-carrier protein] <=> Adenosine 3',5'-bisphosphate + Acyl-carrier protein (R01625, EC 2.7.8.7). Catalysed by holo-[acyl-carrier protein] synthase: F1D05_14885.

[Other genes on the map]
  F1D05_15035: acyl carrier protein [K02078]
  F1D05_23285: acyl carrier protein [K02078]
  F1D05_30875: hypothetical protein [K02078]
  F1D05_32945: acyl carrier protein [K02078]
  F1D05_20340: acyl-ACP desaturase [K03921; EC 1.14.19.2, 1.14.19.11, 1.14.19.26]
